Organism: Ananas comosus

Inferred computationally, by protein orthology, from the curated rice pathway; names of forms and residue numbers follow that pathway's proteins.

Steps in order:

(1) Formation of GABA
Inputs: L-Glu
Outputs: CO2 + GABA
Takes place in: cytosol
Catalyst: GAD, glutamate decarboxylase activity (EC 4.1.1.15)
Where:
  L-Glu = L-glutamate(1-)
  GABA = gamma-aminobutyric acid zwitterion
  GAD = any of LOC109725374, LOC109715583, LOC109725373
Next: step 2

(2) Formation of succinic semialdehyde
Inputs: GABA + PYR
Outputs: L-Ala + SUCCSA
Takes place in: mitochondrial matrix
Catalyst: Homologues of GABA-T1 [mitochondrion], 4-aminobutyrate:pyruvate transaminase activity (EC 2.6.1.96)
Where:
  PYR = pyruvate
  L-Ala = L-alanine zwitterion
  SUCCSA = 4-oxobutanoate
  Homologues of GABA-T1 = any of Aco006605.1.path1, Aco007465.1.path1
Next: step 3

(3) Formation of succinate
Inputs: H2O + NAD+ [mitochondrial matrix] + SUCCSA [mitochondrial matrix]
Outputs: SUCCA [mitochondrial matrix] + NADH [mitochondrial matrix]
Catalyst: Aco006586.1.path1 [mitochondrion], succinate-semialdehyde dehydrogenase (NAD+) activity (EC 1.2.1.24)
Where:
  SUCCA = succinate(2-)

Participating genes (6): Aco006586.1.path1, Aco006605.1.path1, Aco007465.1.path1, LOC109715583, LOC109725373, LOC109725374

These steps make up the pathway: Glutamate degradation
Plant Reactome R-ACO-1119458; GO: GABA shunt (GO:0006540)

Parent pathway: Amino acid catabolism